EMBL GEMs Conexibacter woesei DSM 14684: Arginine and proline metabolism
Organism: Conexibacter woesei DSM 14684
31 reactions and 30 genes.
The model file names no subsystems; reactions are grouped by the subsystem or pathway that their identifiers have in BiGG, VMH, KEGG or MetaCyc, so a group may be only a fragment of its pathway.

- N2-Acetyl-L-ornithine + H2O → Acetate + Ornithine in the cytosol. Acetylornithine deacetylase (EC 3.5.1.16), encoded by WP_012936080.1.
- Carbamoyl phosphate + Ornithine ⇌ L-Citrulline + H+ + Phosphate in the cytosol. Ornithine carbamoyltransferase (EC 2.1.3.3), encoded by WP_012932264.1.
- L-Aspartate + ATP + L-Citrulline → AMP + N(omega)-(L-Arginino)succinate + H+ + Diphosphate in the cytosol. Argininosuccinate synthase (EC 6.3.4.5), encoded by WP_012935078.1.
- N(omega)-(L-Arginino)succinate ⇌ L-Arginine + Fumarate in the cytosol. Argininosuccinate lyase (EC 4.3.2.1), encoded by WP_012935013.1.
- L-Arginine + H+ → Agmatine + CO2 in the cytosol. Arginine decarboxylase (EC 4.1.1.19), encoded by WP_012934275.1 or WP_012936059.1.
- Agmatine + H2O → Putrescine + Urea in the cytosol. Agmatinase (EC 3.5.3.11), encoded by WP_012934050.1 or WP_012935740.1.
- 2-Oxoglutarate + Putrescine → 4-Aminobutanal + L-Glutamate in the cytosol. Putrescine Transaminase (EC 2.6.1.82), encoded by WP_041730727.1.
- 4-Aminobutanal + H2O + NAD+ → 4-Aminobutanoate + 2 H+ + NADH in the cytosol. Aminobutyraldehyde dehydrogenase (EC 1.2.1.3), encoded by WP_012933031.1 or WP_012936325.1.
- 4-Aminobutanoate + 2-Oxoglutarate → L-Glutamate + Succinic semialdehyde in the cytosol. 4-aminobutyrate transaminase (EC 2.6.1.19), encoded by WP_012937381.1 or WP_041730727.1.
- Acetyl-CoA + L-Glutamate → N-Acetyl-L-glutamate + CoA + H+ in the cytosol. N-acetylglutamate synthase (EC 2.3.1.1), encoded by WP_012935082.1.
- N-Acetyl-L-glutamate + ATP → N-Acetyl-L-glutamyl 5-phosphate + ADP in the cytosol. Acetylglutamate kinase (EC 2.7.2.8), encoded by WP_012935081.1.
- N-Acetyl-L-glutamate 5-semialdehyde + NADP+ + Phosphate ⇌ N-Acetyl-L-glutamyl 5-phosphate + H+ + NADPH in the cytosol. N-acetyl-g-glutamyl-phosphate reductase (EC 1.2.1.38), encoded by WP_012935083.1.
- N2-Acetyl-L-ornithine + 2-Oxoglutarate ⇌ N-Acetyl-L-glutamate 5-semialdehyde + L-Glutamate in the cytosol. Acetylornithine transaminase (EC 2.6.1.11), encoded by WP_012935080.1.
- N-Acetyl-L-glutamate 5-semialdehyde + H2O → Acetate + L-Glutamate 5-semialdehyde in the cytosol. N-acetylornithine deacetylase, encoded by WP_012936080.1.
- L-Glutamate 5-semialdehyde → 1-Pyrroline-5-carboxylate + H+ + H2O in the cytosol. L-glutamate 5-semialdehyde dehydratase (spontaneous), spontaneous (no gene).
- 1-Pyrroline-5-carboxylate + 2 H2O + NAD+ → L-Glutamate + H+ + NADH in the cytosol. 1-pyrroline-5-carboxylate dehydrogenase (EC 1.5.1.12), encoded by WP_012932023.1 or WP_012934633.1.
- ATP + L-Glutamate → ADP + L-Glutamate 5-phosphate in the cytosol. Glutamate 5-kinase (EC 2.7.2.11), encoded by WP_012934140.1.
- L-Glutamate 5-phosphate + H+ + NADPH → L-Glutamate 5-semialdehyde + NADP+ + Phosphate in the cytosol. Glutamate-5-semialdehyde dehydrogenase (EC 1.2.1.41), encoded by WP_012934142.1.
- 1-Pyrroline-5-carboxylate + 2 H+ + NADPH → NADP+ + L-Proline in the cytosol. Pyrroline-5-carboxylate reductase (EC 1.5.1.2), encoded by WP_081425406.1.
- FAD + L-Proline → 1-Pyrroline-5-carboxylate + FADH2 + H+ in the cytosol. Proline dehydrogenase (EC 1.5.99.8), encoded by WP_012934633.1.
- 1-Pyrroline-5-carboxylate + 2 H+ + NADH → NAD+ + L-Proline in the cytosol. Pyrroline-5-carboxylate reductase(nadh) (EC 1.5.99.8), encoded by WP_081425406.1.
- H2O + NAD+ + Succinic semialdehyde → 2 H+ + NADH + Succinate in the cytosol. Succinate-semialdehyde dehydrogenase (NAD) (EC 1.2.1.24), encoded by WP_012934766.1 or WP_012935804.1 or WP_041732520.1.
- H2O + NADP+ + Succinic semialdehyde → 2 H+ + NADPH + Succinate in the cytosol. Succinate-semialdehyde dehydrogenase (NADP) (EC 1.2.1.79), encoded by WP_012935804.1 or WP_041732520.1 or WP_081425248.1.
- L-Arginine + Pyruvate ⇌ L-Alanine + 2-Oxoarginine in the cytosol. L Arginine pyruvate transaminase (EC 2.6.1.84), no gene assigned.
- H+ + 2-Oxoarginine → CO2 + 4-Guanidinobutanal in the cytosol. Oxoarginine decarboxylase (EC 4.1.1.75), encoded by WP_012933724.1.
- H2O + NAD+ + 4-Guanidinobutanal → 2 H+ + NADH + 4 Guanidinobutanoate in the cytosol. 4 Guanidinobutanoate (EC 1.2.1.54), no gene assigned.
- H2O + 4 Guanidinobutanoate → 4-Aminobutanoate + Urea in the cytosol. 4-Guanidinobutanoate amidinohydrolase (EC 3.5.3.7), encoded by WP_012934050.1.
- H+ + Ornithine → CO2 + Putrescine in the cytosol. Ornithine Decarboxylase (EC 4.1.1.17), encoded by WP_012936059.1.
- 2-Oxoglutarate + Ornithine → L-Glutamate + L-Glutamate 5-semialdehyde in the cytosol. Ornithine transaminase (EC 2.6.1.13), encoded by WP_012935080.1.
- H2O + L-Prolinylglycine → Glycine + L-Proline in the cytosol. Aminopeptidase (pro-gly), encoded by WP_012936106.1 or WP_081425617.1.
- 2 ATP + L-Glutamine + H2O + Bicarbonate → 2 ADP + Carbamoyl phosphate + L-Glutamate + 2 H+ + Phosphate in the cytosol. Carbamoyl-phosphate synthase (glutamine-hydrolysing) (EC 6.3.5.5), encoded by WP_012934673.1 or WP_012934674.1 or (WP_012934673.1 and WP_012934674.1).